Organism: Pseudonocardia petroleophila. Proteins placed by automatic annotation (unreviewed entries).

Member: beta-ketoacyl-[acyl-carrier-protein] synthase III (EC 2.3.1.180). Genes: fabH (H6H00_17125, A0A7G7MB39)
  malonyl-[ACP] + acetyl-CoA + H(+) = 3-oxobutanoyl-[ACP] + CO2 + CoA [RHEA:12080]
Other members. Genes: acpP (H6H00_17120, A0A7G7MB38), H6H00_29580 (A0A7G7MH88), H6H00_07150 (A0A7G7MLP7)

Pathway: fatty acid biosynthesis (lipid metabolism) in Pseudonocardia petroleophila.
